A KEGG organism pathway
Organism: Bos taurus (cow) (Eukaryotes > Animals > Mammals > Artiodactyla)
Genes are placed on KEGG's reference pathway by orthology. The organism may not use every step.

## Interactions and regulation (reference wiring, genes placed by orthology)
* 100300716 [IGH] group (100300716 [IGH], 100300806 [IGH], 104968484 [IGH], 524810 [IGH]) activates FCGR2A.
* FCGR2A indirectly activates RAC1.
* RAC1 activates the complex of WASF1/WASF2/WASF3 + ABI1 + NCKAP1/NCKAP1L + CYFIP1/CYFIP2 + BRK1.
* SRC activates FCGR2A by phosphorylation.
* CYTH1 group (CYTH1, CYTH4, CYTH3, CYTH2) activates ARF6.
* ARF6 activates ARF2/ARF1.
* ARF2/ARF1 activates the complex of WASF1/WASF2/WASF3 + ABI1 + NCKAP1/NCKAP1L + CYFIP1/CYFIP2 + BRK1.
* ARHGEF1 activates RHOA and CDC42.
* CDC42 indirectly activates ACTB/ACTG1.
* RHOA indirectly activates ACTB/ACTG1.
* WASF1/WASF2/WASF3 activates ACTR2 group (ACTR2, ACTR3, ACTR3B, ARPC5L, ARPC5, ARPC4, ARPC3, ARPC1B, ARPC1A, ARPC2).
* ACTR2 group activates ACTB/ACTG1.
* MYO1A group (MYO1A, MYO1C, MYO1G, MYO1D, MYO1E, MYO1H, MYO1F, MYO1B, MYO5B, MYO5C, MYO5A, MYO6, MYO10, MYH10, MYH9, MYH14, MYH11) binds ACTB/ACTG1.
* RAC1 activates WASF2.
* WASF2 activates ACTR2 group.
* F2 activates LPAR1 group (LPAR1, LPAR2, LPAR4, LPAR5, F2R).
* LPAR1 group activates GNA12/GNA13.
* GNA12/GNA13 activates ARHGEF1/ARHGEF11/ARHGEF12.
* ARHGEF1/ARHGEF11/ARHGEF12 activates RHOA.
* RHOA activates ROCK1/ROCK2.
* 1-Acyl-sn-glycerol 3-phosphate activates LPAR1 group.
* NHERF1 activates EZR.
* EZR indirectly activates RHOA.
* TUBA1A group (TUBA1A, TUBA1C, TUBA3E, TUBA1D, TUBA1B, TUBA8, TUBA4A, 100141266 [TUBA], 100295712 [TUBA], 112443216 [TUBA], 782966 [TUBA]) inhibits ARHGEF2.
* ARHGEF2 activates RHOA.
* CDC42 activates WASL.
* WASL activates ACTR2 group.
* TUBB2A group (TUBB2A, TUBB2B, TUBB6, TUBB4B, TUBB4A, TUBB1, TUBB, TUBB3, 533307 [TUBB]) inhibits ARHGEF2.
* IL1B activates IL1R1.
* IL1R1 activates the complex of MYD88 + TIRAP.
* PTPN6/PTPN11B/PTPN11 inhibits TRAF6/782032 [TRAF6].
* TRAF6/782032 [TRAF6] activates the complex of TAB1/TAB2/TAB3 + MAP3K7.
* The complex of TAB1/TAB2/TAB3 + MAP3K7 activates the complex of IKBKB + CHUK + IKBKG by phosphorylation.
* The complex of TAB1/TAB2/TAB3 + MAP3K7 indirectly activates MAPK1/MAPK3, MAPK9/MAPK10/MAPK8 and MAPK12 group (MAPK12, MAPK14, MAPK13, MAPK11).
* The complex of IKBKB + CHUK + IKBKG phosphorylates NFKBIA/NFKBIB.
* NFKBIA/NFKBIB dissociates from the complex of RELA + NFKB1.
* The complex of RELA + NFKB1 induces expression of TNF, IL1B, IL6 and CXCL8.
* MAPK9/MAPK10/MAPK8 activates FOS/JUN by phosphorylation.
* FOS/JUN induces expression of TNF, IL1B, IL6 and CXCL8.
* MAPK1/MAPK3 activates FOS/JUN by phosphorylation.
* MAPK12 group activates FOS/JUN by phosphorylation.
* NCK1/NCK2 activates WIPF1/WIPF2/WIPF3.
* WIPF1/WIPF2/WIPF3 activates WASL.
* Lipopolysaccharide activates TLR4.
* TLR4 activates the complex of MYD88 + TIRAP.
* TLR5 activates MYD88.
* MYD88 activates IRAK1/IRAK4.
* IRAK1/IRAK4 activates TRAF6/782032 [TRAF6].
* RPS3 activates RELA.
* TNF activates TNFRSF1A.
* TNFRSF1A activates TRADD and the complex of FADD + TRADD.
* TRADD activates TRAF2.
* TRAF2 activates RIPK1.
* RIPK1 activates the complex of TAB1/TAB2/TAB3 + MAP3K7.
* The complex of FADD + TRADD activates CASP8.
* CASP8 activates CASP3 and CASP7.
* GAPDH/616200 [GAPDH] activates TRAF2.
* TNFSF10 activates 104968444 [TNFRSF10A_B]/112445390 [TNFRSF10A_B]/784541 [TNFRSF10A_B].
* 104968444 [TNFRSF10A_B]/112445390 [TNFRSF10A_B]/784541 [TNFRSF10A_B] activates FADD.
* FADD activates CASP8.
* FASLG activates FAS.
* FAS activates FADD.
* TMBIM6 inhibits BAK1 and BAX.
* BAX indirectly activates CYCS group (CYCS, CYCT, 100847304 [CYC], 100847700 [CYC], 112447733 [CYC]).
* CYCS group activates CASP9.
* CASP9 activates CASP3 and CASP7.
* BAK1 indirectly activates CYCS group.
* ABCF2 indirectly inhibits CASP9.
* NLRP3 activates the complex of PYCARD + CASP1.
* Lipopolysaccharide activates CASP4.
* CASP4 activates CASP1.
* CASP1 activates IL18 and IL1B.

## Genes
* GAPDH (281181): glyceraldehyde-3-phosphate dehydrogenase [K00134; EC 1.2.1.12]
* 616200: glyceraldehyde-3-phosphate dehydrogenase [K00134; EC 1.2.1.12]
* F2 (280685): prothrombin precursor [K01313; EC 3.4.21.5]
* CASP1 (514214): caspase-1 isoform X1 [K01370; EC 3.4.22.36]
* BAX (280730): apoptosis regulator BAX [K02159]
* CASP3 (408016): caspase-3 [K02187; EC 3.4.22.56]
* FADD (493720): FAS-associated death domain protein [K02373]
* NFKB1 (616115): nuclear factor NF-kappa-B p105 subunit [K02580]
* NFKBIB (525408): NF-kappa-B inhibitor beta [K02581]
* RIPK1 (504727): receptor-interacting serine/threonine-protein kinase 1 [K02861; EC 2.7.11.1]
* RPS3 (326588): small ribosomal subunit protein uS3 [K02985]
* TNF (280943): tumor necrosis factor [K03156]
* TNFRSF1A (282527): tumor necrosis factor receptor superfamily member 1A precursor [K03158]
* TRADD (504707): tumor necrosis factor receptor type 1-associated DEATH domain protein [K03171]
* TRAF2 (512355): TNF receptor-associated factor 2 [K03173; EC 2.3.2.27]
* TRAF6 (539124): TNF receptor-associated factor 6 [K03175; EC 2.3.2.27]
* 782032: LOW QUALITY PROTEIN: TNF receptor-associated factor 6-like [K03175; EC 2.3.2.27]
* F2R (526585): proteinase-activated receptor 1 precursor [K03914]
* LPAR4 (539738): lysophosphatidic acid receptor 4 [K04275]
* LPAR1 (281136): lysophosphatidic acid receptor 1 [K04289]
* LPAR2 (509748): lysophosphatidic acid receptor 2 [K04291]
* GNA12 (515159): guanine nucleotide-binding protein subunit alpha-12 [K04346]
* MAPK1 (327672): mitogen-activated protein kinase 1 [K04371; EC 2.7.11.24]
* MAPK3 (531391): mitogen-activated protein kinase 3 [K04371; EC 2.7.11.24]
* FOS (280795): protein c-Fos [K04379]
* IL1R1 (515640): interleukin-1 receptor type 1 precursor [K04386]
* FASLG (407111): tumor necrosis factor ligand superfamily member 6 [K04389]
* FAS (282488): tumor necrosis factor receptor superfamily member 6 precursor [K04390]
* RAC1 (281440): ras-related C3 botulinum toxin substrate 1 [K04392]
* CDC42 (532712): cell division control protein 42 homolog [K04393]
* CASP4 (338039): caspase-4 [K04394; EC 3.4.22.57, 3.4.22.64]
* CASP7 (526279): caspase-7 [K04397; EC 3.4.22.60]
* CASP8 (507481): caspase-8 [K04398; EC 3.4.22.61]
* CASP9 (100140945): caspase-9 [K04399; EC 3.4.22.62]
* TAB1 (519958): TGF-beta-activated kinase 1 and MAP3K7-binding protein 1 [K04403]
* TAB2 (540203): TGF-beta-activated kinase 1 and MAP3K7-binding protein 2 [K04404]
* PAK1 (533729): serine/threonine-protein kinase PAK 1 [K04409; EC 2.7.11.1]
* PAK2 (513673): serine/threonine-protein kinase PAK 2 [K04410; EC 2.7.11.1]
* MAP3K7 (529146): mitogen-activated protein kinase kinase kinase 7 [K04427; EC 2.7.11.25]
* MAPK9 (534125): mitogen-activated protein kinase 9 [K04440; EC 2.7.11.24]
* MAPK10 (537631): mitogen-activated protein kinase 10 isoform 2 [K04440; EC 2.7.11.24]
* MAPK8 (539941): mitogen-activated protein kinase 8 [K04440; EC 2.7.11.24]
* MAPK12 (512943): mitogen-activated protein kinase 12 [K04441; EC 2.7.11.24]
* MAPK14 (534492): mitogen-activated protein kinase 14 [K04441; EC 2.7.11.24]
* MAPK13 (535327): mitogen-activated protein kinase 13 [K04441; EC 2.7.11.24]
* MAPK11 (618906): mitogen-activated protein kinase 11 [K04441; EC 2.7.11.24]
* JUN (280831): transcription factor Jun [K04448]
* CHUK (281073): inhibitor of nuclear factor kappa-B kinase subunit alpha [K04467; EC 2.7.11.10]
* RHOA (338049): transforming protein RhoA [K04513]
* ROCK1 (785911): rho-associated protein kinase 1 isoform X1 [K04514; EC 2.7.11.39]
* IL1B (281251): interleukin-1 beta precursor [K04519]
* GNA13 (505611): guanine nucleotide-binding protein subunit alpha-13 [K04639]
* TNFSF10 (507215): tumor necrosis factor ligand superfamily member 10 [K04721]
* 104968444: tumor necrosis factor receptor superfamily member 10C [K04722]
* 112445390: tumor necrosis factor receptor superfamily member 10A/B [K04722]
* 784541: tumor necrosis factor receptor superfamily member 10A isoform X1 [K04722]
* MYD88 (444881): myeloid differentiation primary response protein MyD88 [K04729]
* IRAK1 (533953): interleukin-1 receptor-associated kinase 1 [K04730; EC 2.7.11.1]
* IRAK4 (533692): interleukin-1 receptor-associated kinase 4 [K04733; EC 2.7.11.1]
* NFKBIA (282291): NF-kappa-B inhibitor alpha [K04734]
* RELA (508233): transcription factor p65 [K04735]
* TIRAP (531079): toll/interleukin-1 receptor domain-containing adapter protein [K05403]
* IL6 (280826): interleukin-6 precursor [K05405]
* IL18 (281249): interleukin-18 [K05482]
* BAIAP2 (507837): brain-specific angiogenesis inhibitor 1-associated protein 2 [K05627]
* ACTB (280979): actin, cytoplasmic 1 [K05692]
* ACTG1 (404122): actin, cytoplasmic 2 [K05692]
* PTPN6 (512312): tyrosine-protein phosphatase non-receptor type 6 [K05697; EC 3.1.3.48]
* TJP1 (407102): tight junction protein ZO-1 isoform X1 [K05701]
* FYN (527263): tyrosine-protein kinase Fyn [K05703; EC 2.7.10.2]
* SRC (535742): proto-oncogene tyrosine-protein kinase Src [K05704; EC 2.7.10.2]
* ITGB1 (281876): integrin beta-1 precursor [K05719]
* PAK3 (534526): serine/threonine-protein kinase PAK 3 [K05733; EC 2.7.11.1]
* WASF2 (504482): actin-binding protein WASF2 [K05748]
* CYFIP1 (100141021): cytoplasmic FMR1 interacting protein [K05749]
* CYFIP2 (518833): cytoplasmic FMR1-interacting protein 2 [K05749]
* NCKAP1 (101907541): NCK-associated protein 1 [K05750]
* NCKAP1L (513641): NCK-associated protein 1 [K05750]
* BRK1 (540092): chromosome 3 open reading frame 10 [K05752]
* WASF1 (531488): actin-binding protein WASF1 [K05753]
* ARPC5L (613421): actin-related protein 2/3 complex subunit 5-like protein [K05754]
* ARPC5 (614345): actin-related protein 2/3 complex subunit 5 [K05754]
* ARPC4 (539459): actin-related protein 2/3 complex subunit 4 [K05755]
* ARPC3 (506596): actin-related protein 2/3 complex subunit 3 [K05756]
* ARPC1B (326600): actin-related protein 2/3 complex subunit 1B [K05757]
* ARPC1A (508402): actin-related protein 2/3 complex subunit 1A [K05757]
* ARPC2 (540838): actin-related protein 2/3 complex subunit 2 [K05758]
* WASF3 (540674): actin-binding protein WASF3 [K06083]
* CLDN34 (100847650): claudin-34 [K06087]
* CLDN20 (101907895): claudin-20 [K06087]
* 112444630: putative claudin-24 [K06087]
* 112446354: LOW QUALITY PROTEIN: claudin-12 [K06087]
* CLDN16 (282184): claudin-16 [K06087]
* CLDN2 (404089): claudin-2 [K06087]
* CLDN3 (404153): claudin-3 [K06087]
* CLDN4 (414921): claudin-4 [K06087]
* CLDN1 (414922): claudin-1 [K06087]
* CLDN10 (506545): claudin-10 isoform a precursor [K06087]
* CLDN11 (508268): claudin-11 [K06087]
* CLDN6 (511318): claudin-6 [K06087]
* CLDN18 (511460): claudin-18 precursor [K06087]
* CLDN17 (512703): claudin-17 [K06087]
* CLDN7 (512975): claudin-7 precursor [K06087]
* CLDN19 (513034): claudin-19 [K06087]
* CLDN23 (514634): claudin-23 [K06087]
* CLDN15 (514998): claudin-15 [K06087]
* CLDN25 (522679): putative claudin-25 [K06087]
* CLDN24 (536739): claudin-22 [K06087]
* CLDN12 (538709): claudin-12 [K06087]
* CLDN8 (538761): claudin-8 [K06087]
* CLDN22 (616036): claudin 22 [K06087]
* CLDN9 (617449): claudin-9 [K06087]
* CLDN5 (617453): claudin-5 [K06087]
* CLDN14 (783180): claudin-14 [K06087]
* OCLN (512405): occludin [K06088]
* CTTN (506939): src substrate cortactin [K06106]
* HCLS1 (508445): hematopoietic lineage cell-specific protein [K06106]
* ABCF2 (513061): ATP-binding cassette sub-family F member 2 [K06185]
* FCGR2A (782652): low affinity immunoglobulin gamma Fc region receptor II-a [K06472]
* ABL1 (540876): tyrosine-protein kinase ABL1 [K06619; EC 2.7.10.2]
* 100300716: immunoglobulin heavy variable 4-38-2 [K06856]
* 100300806: immunoglobulin heavy variable 4-59 isoform X1 [K06856]
* 104968484: immunoglobulin heavy variable 4-59 [K06856]
* 524810: IgM precursor [K06856]
* IKBKB (281854): inhibitor of nuclear factor kappa-B kinase subunit beta [K07209; EC 2.7.11.10]
* IKBKG (281855): NF-kappa-B essential modulator [K07210]
* PTPN11B (526769): tyrosine-protein phosphatase non-receptor type 11 isoform X8 [K07293; EC 3.1.3.48]
* PTPN11 (533590): tyrosine-protein phosphatase non-receptor type 11 isoform X3 [K07293; EC 3.1.3.48]
* NCK1 (536154): cytoplasmic protein NCK1 [K07365]
* 100141266: tubulin alpha-1C chain [K07374]
* 100295712: tubulin alpha-3 chain isoform X1 [K07374]
* 112443216: tubulin alpha-1C chain [K07374]
* TUBA1A (404053): tubulin alpha-1B chain [K07374]
* TUBA1C (504244): tubulin alpha-1C chain [K07374]
* TUBA3E (534900): tubulin alpha-3 chain [K07374]
* TUBA1D (535605): tubulin alpha-1D chain [K07374]
* TUBA1B (539882): tubulin alpha-1B chain [K07374]
* TUBA8 (768036): tubulin alpha-8 chain [K07374]
* TUBA4A (777775): tubulin alpha-4A chain [K07374]
* 782966: tubulin alpha-1 chain [K07374]
* TUBB2A (100295973): tubulin beta-2A chain [K07375]
* TUBB2B (281555): tubulin beta-2B chain [K07375]
* 533307: tubulin beta chain [K07375]
* TUBB6 (534206): tubulin beta-6 chain [K07375]
* TUBB4B (539149): tubulin beta-4B chain [K07375]
* TUBB4A (540236): tubulin beta-4A chain [K07375]
* TUBB1 (541271): tubulin beta-1 chain [K07375]
* TUBB (615087): tubulin beta-5 chain [K07375]
* TUBB3 (768070): tubulin beta-3 chain [K07375]
* ARHGEF12 (503575): rho guanine nucleotide exchange factor 12 [K07532]
* RAB1A (539339): ras-related protein Rab-1A [K07874]
* ARF2 (282601): ADP-ribosylation factor 2 [K07937]
* ARF1 (338058): ADP-ribosylation factor 1 [K07937]
* ARF6 (100294979): ADP-ribosylation factor 6 [K07941]
* EZR (281574): ezrin [K08007]
* LPAR5 (507598): lysophosphatidic acid receptor 5 [K08390]
* 100847304: cytochrome c [K08738]
* 100847700: cytochrome c [K08738]
* 112447733: cytochrome c [K08738]
* CYCS (510767): cytochrome c [K08738]
* CYCT (781996): cytochrome c 2 [K08738]
* CXCL8 (280828): interleukin-8 precursor [K10030]
* TLR4 (281536): toll-like receptor 4 precursor [K10160]
* TLR5 (444870): toll-like receptor 5 precursor [K10168]
* MYH10 (317655): myosin-10 [K10352]
* MYH9 (404108): myosin-9 [K10352]
* MYH14 (514212): myosin-14 isoform X1 [K10352]
* MYH11 (530050): myosin-11 [K10352]
* MYO1A (281936): unconventional myosin-Ia [K10356]
* MYO1C (281937): unconventional myosin-Ic [K10356]
* MYO1G (516513): unconventional myosin-Ig isoform X1 [K10356]
* MYO1D (522967): unconventional myosin-Id [K10356]
* MYO1E (523485): unconventional myosin-Ie [K10356]
* MYO1H (525975): unconventional myosin-Ih [K10356]
* MYO1F (532964): unconventional myosin-If [K10356]
* MYO1B (537282): unconventional myosin-Ib [K10356]
* MYO5B (514078): unconventional myosin-Vb isoform X2 [K10357]
* MYO5C (532574): unconventional myosin-Vc [K10357]
* MYO5A (541234): unconventional myosin-Va isoform X1 [K10357]
* MYO6 (535127): unconventional myosin-VI [K10358]
* NUCLEOLIN (497013): nucleolin [K11294]
* ARHGEF1 (513377): rho guanine nucleotide exchange factor 1 isoform X1 [K12330]
* ARHGEF11 (511220): rho guanine nucleotide exchange factor 11 isoform X5 [K12331]
* MYO10 (281935): unconventional myosin-X [K12559]
* ARHGEF2 (505940): rho guanine nucleotide exchange factor 2 [K12791]
* TAB3 (788288): TGF-beta-activated kinase 1 and MAP3K7-binding protein 3 [K12793]
* PYCARD (282846): apoptosis-associated speck-like protein containing a CARD [K12799]
* NLRP3 (538639): NACHT, LRR and PYD domains-containing protein 3 [K12800]
* NAIP (539780): baculoviral IAP repeat-containing protein 1 isoform X1 [K12807]
* NHERF1 (505242): Na(+)/H(+) exchange regulatory cofactor NHE-RF1 [K13365]
* 100139363: protein transport protein Sec24A-like [K14007]
* SEC24D (504422): protein transport protein Sec24D isoform X1 [K14007]
* SEC24A (505089): protein transport protein Sec24A [K14007]
* SEC24C (509488): protein transport protein Sec24C [K14007]
* SEC24B (532862): protein transport protein Sec24B isoform X1 [K14007]
* BAK1 (514090): bcl-2 homologous antagonist/killer [K14021]
* ACTR2 (538486): actin-related protein 2 [K17260]
* ROCK2 (282041): rho-associated protein kinase 2 [K17388; EC 2.7.11.39]
* CYTH1 (100141038): cytohesin-1 isoform X1 [K18441]
* CYTH4 (517887): cytohesin-4 [K18441]
* CYTH3 (618488): cytohesin-3 isoform X1 [K18441]
* CYTH2 (768035): cytohesin-2 [K18441]
* ACTR3 (281597): actin-related protein 3 [K18584]
* ACTR3B (616404): actin-related protein 3B isoform X1 [K18584]
* WIPF1 (540304): WAS/WASL-interacting protein family member 1 [K19475]
* WIPF2 (616849): WAS/WASL-interacting protein family member 2 [K19475]
* WIPF3 (786606): WAS/WASL-interacting protein family member 3 isoform X2 [K19475]
* NCK2 (526430): cytoplasmic protein NCK2 [K19862]
* BAIAP2L1 (615412): brain-specific angiogenesis inhibitor 1-associated protein 2-like protein 1 [K20127]
* TMED10 (529761): transmembrane emp24 domain-containing protein 10 precursor [K20352]
* TMBIM6 (616210): Bax inhibitor 1 [K21889]
* WASL (281577): actin nucleation-promoting factor WASL [K23612]
* ABI1 (540815): abl interactor 1 [K23649]

This pathway is Pathogenic Escherichia coli infection - Bos taurus (cow).
KEGG pathway bta05130
Class: Human Diseases > Infectious disease: bacterial

Enteropathogenic E. coli (EPEC) and enterohemorrhagic E. coli (EHEC) are closely related pathogenic strains of Escherichia coli. The hallmark of EPEC/EHEC infections is induction of attaching and effacing (A/E) lesions that damage intestinal epithelial cells. The capacity to form A/E lesions is encoded mainly by the locus of enterocyte effacement (LEE) pathogenicity island. Tir, Map, EspF, EspG are known LEE-encoded effector proteins secreted via the type III secretion system, which is also LEE-encoded, into the host cell. EPEC and EHEC Tir's link the extracellular bacterium to the cell cytoskeleton. Map and EspF are involved in mitochondrion membrane permeabilization. EspG interacts with tubulins and stimulates microtubule destabilization. LEE-encoded adhesin or intimin (Eae) is exported via the general secretory pathway to the periplasm, where it is inserted into the outer membrane. In addition to Tir, two potential host cell-carried intimin receptors, beta1 integrin (ITGB1) and nucleolin (NCL), have so far been identified. The distinguishing feature of EHEC is the elaboration of Shiga-like toxin (Stx). Stx cleaves ribosomal RNA, thereby disrupting protein synthesis and killing the intoxicated epithelial or endothelial cells.
